Organism: Oropetium thomaeum
Source: MapMan bin assignment (PLAZA 5.0)

Genes assigned to this bin (8):
Ot_Chr1_gn31121, Ot_Chr1_gn31544, Ot_Chr2_gn32039, Ot_Chr3_g17785, Ot_Chr4_gn35282, Ot_Chr5_g03279, Ot_Chr6_g12168, Ot_Chr6_g12302

MapMan bin: Solute transport > channels > MIP family > tonoplast intrinsic protein (TIP)
Identifier: 24.3.1.3
Parent bin: Solute transport > channels > MIP family
